Glycine biosynthesis in Candidatus Nitrosoglobus terrae

Class: Amino-acid biosynthesis. Proteins placed by automatic annotation (unreviewed entries).

Sub-pathway: glycine from L-serine
Step 1 of 1: glycine hydroxymethyltransferase (EC 2.1.2.1). Genes: glyA (TAO_0735, A0A1Q2SLT7)
  (6R)-5,10-methylene-5,6,7,8-tetrahydrofolate + glycine + H2O = (6S)-5,6,7,8-tetrahydrofolate + L-serine [RHEA:15481]
